One subsystem of AGORA2 Roseburia faecis M72, a genome-scale metabolic model of Roseburia faecis M72, version 2.01: 10 reactions and 10 genes.

1. ATP phosphoribosyltransferase, EC 2.4.2.17
   ATP + 5-Phospho-alpha-D-ribose 1-diphosphate → Diphosphate + 1-(5-Phosphoribosyl)-ATP  (cytosol)
   Genes: M72_RS08075 or (unknown gene and M72_RS08080)

2. phosphoribosyl-ATP pyrophosphatase, EC 3.6.1.31
   H2O + 1-(5-Phosphoribosyl)-ATP → H+ + Diphosphate + 1-(5-Phosphoribosyl)-AMP  (cytosol)
   Genes: M72_RS16375 and M72_RS16375

3. phosphoribosyl-AMP cyclohydrolase, EC 3.5.4.19
   H2O + 1-(5-Phosphoribosyl)-AMP → 1-(5-Phosphoribosyl)-5-[(5-phosphoribosylamino)methylideneamino]imidazole-4-carboxamide  (cytosol)
   Genes: M72_RS16375 and M72_RS16375

4. 1-(5-phosphoribosyl)-5-[(5-phosphoribosylamino)methylideneamino)imidazole-4-carboxamide isomerase, EC 5.3.1.16
   1-(5-Phosphoribosyl)-5-[(5-phosphoribosylamino)methylideneamino]imidazole-4-carboxamide ⇌ 5-[(5-phospho-1-deoxyribulos-1-ylamino)methylideneamino]-1-(5-phosphoribosyl)imidazole-4-carboxamide  (cytosol)
   Genes: M72_RS01415 or M72_RS16375

5. Imidazole-glycerol-3-phosphate synthase, EC 2.4.2.-
   L-glutamine + 5-[(5-phospho-1-deoxyribulos-1-ylamino)methylideneamino]-1-(5-phosphoribosyl)imidazole-4-carboxamide → 5-Amino-1-(5-Phospho-D-ribosyl)imidazole-4-carboxamide + D-erythro-1-(Imidazol-4-yl)glycerol 3-phosphate + L-glutamate + H+  (cytosol)
   Genes: M72_RS10825 and M72_RS10830

6. imidazoleglycerol-phosphate dehydratase, EC 4.2.1.19
   D-erythro-1-(Imidazol-4-yl)glycerol 3-phosphate → H2O + 3-(Imidazol-4-yl)-2-oxopropyl phosphate  (cytosol)
   Genes: M72_RS08065

7. Histidinol-phosphate aminotransferase (EC 2.6.1.9)
   2-Oxoglutarate + L-Histidinol phosphate ⇌ L-glutamate + 3-(Imidazol-4-yl)-2-oxopropyl phosphate  (cytosol)
   Genes: M72_RS13510 and unknown gene

8. histidinol-phosphatase, EC 3.1.3.15
   H2O + L-Histidinol phosphate → L-Histidinol + phosphate  (cytosol)
   Genes: M72_RS13655

9. L-histidinol:NAD+ oxidoreductase
   L-Histidinol + NAD+ ⇌ H+ + L-Histidinal + NADH  (cytosol)
   Genes: M72_RS08070

10. L-histidinal:NAD+ oxidoreductase
   H2O + L-Histidinal + NAD+ → 2 H+ + L-histidine + NADH  (cytosol)
   Genes: M72_RS08070

Genes: M72_RS08075, M72_RS08080, M72_RS08070, M72_RS13655, M72_RS13510, M72_RS10825, M72_RS10830, M72_RS08065, M72_RS16375, M72_RS01415

Subsystem: Histidine metabolism